Acetyl-CoA biosynthesis in Propioniciclava coleopterorum

Class: Metabolic intermediate biosynthesis. Proteins placed by automatic annotation (unreviewed entries).

Sub-pathway: acetyl-CoA from acetate
Step 1 of 2: acetate kinase (EC 2.7.2.1). Genes: ackA (G7070_09025, A0A6G7Y6E8)
  acetate + ATP = acetyl phosphate + ADP [RHEA:11352]
Step 2 of 2: phosphate acetyltransferase (EC 2.3.1.8). Genes: pta (G7070_09030, A0A6G7Y6S7)
  acetyl-CoA + phosphate = acetyl phosphate + CoA [RHEA:19521]
